One subsystem of EMBL GEMs Flavobacterium akiainvivens IK 1, a genome-scale metabolic model of Flavobacterium akiainvivens IK 1: 4 reactions and 3 genes.
The model file names no subsystems; reactions are grouped by the subsystem or pathway that their identifiers have in BiGG, VMH, KEGG or MetaCyc, so a group may be only a fragment of its pathway.

1. Glycine C acetyltransferase  irreversible, EC 2.3.1.37
   L-2-Amino-3-oxobutanoate + CoA -> Acetyl-CoA + Glycine  (cytosol)
   Genes: WP_054408424.1

2. HSDx, EC 1.1.1.3
   L-Homoserine + NAD+ <-> L-Aspartate 4-semialdehyde + H+ + NADH  (cytosol)
   Genes: WP_054407364.1

3. L-allo-Threonine Aldolase, EC 4.1.2.5
   L-Allo-threonine -> Acetaldehyde + Glycine  (cytosol)
   Genes: WP_054406664.1

4. Threonine aldolase, EC 4.1.2.5
   L-Threonine -> Acetaldehyde + Glycine  (cytosol)
   Genes: WP_054406664.1

Subsystem: Glycine, serine, alanine, and threonine metabolism